A KEGG organism pathway
Organism: Coniophora puteana (Eukaryotes > Fungi > Basidiomycetes > Agaricomycetes)
Projected from a reference pathway through KEGG orthologs, so not all of it need apply to this organism.

Reaction sequence 1 (genes listed for only part of it)
Step 1: CO2 + D-Ribulose 1,5-bisphosphate => 3-Phospho-D-glycerate. Reaction R00024. No gene is listed for this step.
Step 2: 3-Phospho-D-glycerate => 3-Phospho-D-glyceroyl phosphate. ATP + 3-Phospho-D-glycerate <=> ADP + 3-Phospho-D-glyceroyl phosphate (R01512, EC 2.7.2.3). Catalysed by phosphoglycerate kinase: CONPUDRAFT_79950.
Step 3: 3-Phospho-D-glyceroyl phosphate => D-Glyceraldehyde 3-phosphate. D-Glyceraldehyde 3-phosphate + Orthophosphate + NAD+ <=> 3-Phospho-D-glyceroyl phosphate + NADH + H+ (R01061, EC 1.2.1.12). Catalysed by glyceraldehyde 3-phosphate dehydrogenase (phosphorylating): CONPUDRAFT_76391.
Step 4: D-Glyceraldehyde 3-phosphate <=> Glycerone phosphate (R01015, EC 5.3.1.1). Catalysed by triosephosphate isomerase (TIM): CONPUDRAFT_65907.
Step 5: D-Glyceraldehyde 3-phosphate + Glycerone phosphate => D-Fructose 1,6-bisphosphate. D-Fructose 1,6-bisphosphate <=> Glycerone phosphate + D-Glyceraldehyde 3-phosphate (R01068, EC 4.1.2.13). Catalysed by fructose-bisphosphate aldolase, class I: CONPUDRAFT_104100; fructose-bisphosphate aldolase, class II: CONPUDRAFT_81573.
Step 6: D-Fructose 1,6-bisphosphate => D-Fructose 6-phosphate. D-Fructose 1,6-bisphosphate + H2O <=> D-Fructose 6-phosphate + Orthophosphate (R00762, EC 3.1.3.11). Catalysed by fructose-1,6-bisphosphatase I: CONPUDRAFT_141870.
Step 7: D-Fructose 6-phosphate + D-Glyceraldehyde 3-phosphate <=> D-Erythrose 4-phosphate + D-Xylulose 5-phosphate (R01067, EC 2.2.1.1). Catalysed by transketolase: CONPUDRAFT_79926.
Step 8: D-Erythrose 4-phosphate + Glycerone phosphate => Sedoheptulose 1,7-bisphosphate. Sedoheptulose 1,7-bisphosphate <=> Glycerone phosphate + D-Erythrose 4-phosphate (R01829, EC 4.1.2.13). Catalysed by fructose-bisphosphate aldolase, class I: CONPUDRAFT_104100; fructose-bisphosphate aldolase, class II: CONPUDRAFT_81573.
Step 9: From the product of step 7: D-Erythrose 4-phosphate + D-Fructose 6-phosphate => Sedoheptulose 7-phosphate + D-Glyceraldehyde 3-phosphate. Sedoheptulose 7-phosphate + D-Glyceraldehyde 3-phosphate <=> D-Erythrose 4-phosphate + D-Fructose 6-phosphate (R08575, EC 2.2.1.2). Catalysed by transaldolase: CONPUDRAFT_129338, CONPUDRAFT_85253.
Step 10: From the product of step 8: Sedoheptulose 1,7-bisphosphate => Sedoheptulose 7-phosphate. Reaction R01845. No gene is listed for this step.
Step 11: Sedoheptulose 7-phosphate + D-Glyceraldehyde 3-phosphate <=> D-Ribose 5-phosphate + D-Xylulose 5-phosphate (R01641, EC 2.2.1.1). Catalysed by transketolase: CONPUDRAFT_79926.
Step 12: D-Ribose 5-phosphate <=> D-Ribulose 5-phosphate (R01056, EC 5.3.1.6). Catalysed by ribose 5-phosphate isomerase A: CONPUDRAFT_85167.
Step 13: From the product of step 11: D-Xylulose 5-phosphate => D-Ribulose 5-phosphate. D-Ribulose 5-phosphate <=> D-Xylulose 5-phosphate (R01529, EC 5.1.3.1). Catalysed by ribulose-phosphate 3-epimerase: CONPUDRAFT_115545.
Step 14: D-Ribulose 5-phosphate => D-Ribulose 1,5-bisphosphate. Reaction R01523. No gene is listed for this step.

Reaction sequence 2 (genes listed for only part of it)
Step 1: Phosphoenolpyruvate => Oxaloacetate. Reaction R00345. No gene is listed for this step.
Step 2: Oxaloacetate <=> L-Aspartate. L-Aspartate + 2-Oxoglutarate <=> Oxaloacetate + L-Glutamate (R00355, EC 2.6.1.1). Catalysed by aspartate aminotransferase, cytoplasmic: CONPUDRAFT_117448; aspartate aminotransferase, mitochondrial: CONPUDRAFT_78940.
Step 3: L-Aspartate <=> Oxaloacetate. Reaction R00355 (CONPUDRAFT_117448, CONPUDRAFT_78940), as in step 2 of reaction sequence 2.
Step 4: Oxaloacetate => Phosphoenolpyruvate. ATP + Oxaloacetate <=> ADP + Phosphoenolpyruvate + CO2 (R00341, EC 4.1.1.49). Catalysed by phosphoenolpyruvate carboxykinase (ATP): CONPUDRAFT_81043.

Further reactions
* Oxaloacetate => (S)-Malate. (S)-Malate + NAD+ <=> Oxaloacetate + NADH + H+ (R00342, EC 1.1.1.37). Catalysed by malate dehydrogenase: CONPUDRAFT_136560, CONPUDRAFT_157993.
* Pyruvate <=> L-Alanine. L-Alanine + 2-Oxoglutarate <=> Pyruvate + L-Glutamate (R00258, EC 2.6.1.2). Catalysed by alanine transaminase: CONPUDRAFT_83126.
* (S)-Malate <=> Pyruvate + CO2. (S)-Malate + NADP+ <=> Pyruvate + CO2 + NADPH + H+ (R00216, EC 1.1.1.40). Catalysed by malate dehydrogenase (oxaloacetate-decarboxylating)(NADP+): CONPUDRAFT_128106, CONPUDRAFT_143917.

Compounds on the reference map, across all species
H2O; CO2; Pyruvate; Oxaloacetate; L-Alanine; L-Aspartate; Phosphoenolpyruvate; D-Fructose 6-phosphate; Glycerone phosphate; D-Ribose 5-phosphate; D-Glyceraldehyde 3-phosphate; (S)-Malate; 3-Phospho-D-glycerate; D-Ribulose 5-phosphate; D-Xylulose 5-phosphate; 3-Phospho-D-glyceroyl phosphate; D-Erythrose 4-phosphate; D-Fructose 1,6-bisphosphate; Sedoheptulose 1,7-bisphosphate; D-Ribulose 1,5-bisphosphate; Sedoheptulose 7-phosphate

Name of this pathway: Carbon fixation in photosynthetic organisms - Coniophora puteana
KEGG pathway cput00710
Class: Metabolism > Energy metabolism

Related pathways
* Glycolysis / Gluconeogenesis; Phenylalanine, tyrosine and tryptophan biosynthesis; Glyoxylate and dicarboxylate metabolism
